Organism: Sediminibacterium goheungense. Proteins placed by automatic annotation (unreviewed entries).

Sub-pathway: 2-hydroxy-3-oxobutyl phosphate from D-ribulose 5-phosphate
Step 1 of 1: 3,4-dihydroxy-2-butanone-4-phosphate synthase (EC 4.1.99.12); GTP cyclohydrolase II (EC 3.5.4.25). Genes: ribBA (BC659_0462, A0A4R6J0S0)
  D-ribulose 5-phosphate = (2S)-2-hydroxy-3-oxobutyl phosphate + formate + H(+) [RHEA:18457]
  GTP + 4 H2O = 2,5-diamino-6-hydroxy-4-(5-phosphoribosylamino)-pyrimidine + formate + 2 phosphate + 3 H(+) [RHEA:23704]

Sub-pathway: 5-amino-6-(D-ribitylamino)uracil from GTP
Step 2 of 4: diaminohydroxyphosphoribosylaminopyrimidine deaminase (EC 3.5.4.26); 5-amino-6-(5-phosphoribosylamino)uracil reductase (EC 1.1.1.193). Genes: BC659_2363 (A0A4R6IYL1)
  2,5-diamino-6-hydroxy-4-(5-phosphoribosylamino)-pyrimidine + H2O + H(+) = 5-amino-6-(5-phospho-D-ribosylamino)uracil + NH4(+) [RHEA:21868]
  5-amino-6-(5-phospho-D-ribitylamino)uracil + NADP(+) = 5-amino-6-(5-phospho-D-ribosylamino)uracil + NADPH + H(+) [RHEA:17845]

Sub-pathway: riboflavin from 2-hydroxy-3-oxobutyl phosphate and 5-amino-6-(D-ribitylamino)uracil
Step 1 of 2: 6,7-dimethyl-8-ribityllumazine synthase (EC 2.5.1.78). Genes: ribH (BC659_0113, A0A4R6J1M0)
  (2S)-2-hydroxy-3-oxobutyl phosphate + 5-amino-6-(D-ribitylamino)uracil = 6,7-dimethyl-8-(1-D-ribityl)lumazine + phosphate + 2 H2O + H(+) [RHEA:26152]

Pathway: riboflavin biosynthesis (cofactor biosynthesis) in Sediminibacterium goheungense.
